A KEGG organism pathway
Organism: Pseudooceanicola algae (Prokaryotes > Bacteria > Alphaproteobacteria > Pseudooceanicola)
Genes are placed on KEGG's reference pathway by orthology. The organism may not use every step.

Reaction sequence 1
1) D-Glucose 1-phosphate => dTDP-glucose. dTTP + D-Glucose 1-phosphate <=> Diphosphate + dTDP-glucose (R02328, EC 2.7.7.24). Catalysed by glucose-1-phosphate thymidylyltransferase: rfbA (PSAL_021990).
2) dTDP-glucose => dTDP-4-oxo-6-deoxy-D-glucose. dTDP-glucose <=> dTDP-4-oxo-6-deoxy-D-glucose + H2O (R06513, EC 4.2.1.46). Catalysed by dTDP-glucose 4,6-dehydratase: rffG (PSAL_022010).
3) dTDP-4-oxo-6-deoxy-D-glucose <=> dTDP-4-dehydro-beta-L-rhamnose (R06514, EC 5.1.3.13). Catalysed by dTDP-4-dehydrorhamnose 3,5-epimerase: rfbC (PSAL_022020).
4) dTDP-4-dehydro-beta-L-rhamnose => dTDP-L-rhamnose. dTDP-L-rhamnose + NADP+ <=> dTDP-4-dehydro-beta-L-rhamnose + NADPH + H+ (R02777, EC 1.1.1.133). Catalysed by dTDP-4-dehydrorhamnose reductase: rmlD (PSAL_022000).

Name of this pathway: Polyketide sugar unit biosynthesis - Pseudooceanicola algae
KEGG pathway palw00523
Class: Metabolism > Metabolism of terpenoids and polyketides

Modules complete in this genome
* dTDP-L-Rha biosynthesis, Glc-1P => dTDP-L-Rha (M00793)
